2725477.13 (emmamglass/ProbioticsAndWomensHealth): Valine, leucine and isoleucine biosynthesis
Organism: Pseudomonas tohonis
18 reactions and 16 genes.
The model file names no subsystems; reactions are grouped by the subsystem or pathway that their identifiers have in BiGG, VMH, KEGG or MetaCyc, so a group may be only a fragment of its pathway.
Gene identifiers with a prefix, such as pre:PCA10_48610, appear to be sequence matches in KEGG and can belong to other species.

- NADP + 2,3-Dihydroxy-isovalerate <-> NADPH + H+ + 2-Oxo-3-hydroxyisovalerate in the cytosol. (R)-2,3-Dihydroxy-3-methylbutanoate:NADP+ oxidoreductase (EC 1.1.1.86), encoded by pre:PCA10_48610.
- (2S)-2-hydroxy-2-methyl-3-oxobutanoate <-> 2-Oxo-3-hydroxyisovalerate in the cytosol. (S)-2-Acetolactate methylmutase (EC 1.1.1.86, 5.4.99.3), encoded by pre:PCA10_48610.
- 2,3-Dihydroxy-3-methylvalerate + NADP <-> NADPH + H+ + (R)-3-Hydroxy-3-methyl-2-oxopentanoate in the cytosol. (R)-2,3-Dihydroxy-3-methylpentanoate:NADP+ oxidoreductase (EC 1.1.1.86), encoded by pre:PCA10_48610.
- 2-Aceto-2-hydroxybutanoate <-> (R)-3-Hydroxy-3-methyl-2-oxopentanoate in the cytosol. (S)-2-Aceto-2-hydroxybutanoate:NADP+ oxidoreductase (isomerizing) (EC 1.1.1.86, 5.4.99.3), encoded by pre:PCA10_48610.
- 2,3-Dihydroxy-3-methylvalerate -> 3MOP + H2O in the cytosol. Dihydroxy-Acid Dehydratase (EC 4.2.1.9), encoded by pre:PCA10_02480.
- L-Isoleucine + H2O + NAD <-> 3MOP + NADH + NH3 + H+ in the cytosol. L-Isoleucine:NAD+ oxidoreductase(deaminating) (EC 1.4.1.9), encoded by pre:PCA10_47390 or pre:PCA10_42250.
- 2 Pyruvate + H+ -> CO2 + (2S)-2-hydroxy-2-methyl-3-oxobutanoate in the cytosol. (S)-2-acetolactate pyruvate-lyase (carboxylating) (EC 2.2.1.6, 4.1.3.18), encoded by palc:A0T30_06025 or rub:GBA63_11955 or pdr:H681_20870 or pcq:PcP3B5_44290 or ppuu:PputUW4_00877.
- (2S)-2-hydroxy-2-methyl-3-oxobutanoate + NADPH + H+ <-> (2R)-2,3-dihydroxy-3-methylbutanoate + NADP in the cytosol. (R)-2,3-Dihydroxy-3-methylbutanoate:NADP+ oxidoreductase (isomerizing) (EC 1.1.1.86), encoded by pre:PCA10_48610.
- (2R)-2,3-dihydroxy-3-methylbutanoate -> 3-Methyl-2-oxobutanoate + H2O in the cytosol. (R)-2,3-Dihydroxy-3-methylbutanoate hydro-lyase (EC 4.2.1.9), encoded by pre:PCA10_02480.
- H2O + Acetyl-CoA + 3-Methyl-2-oxobutanoate -> 2-Isopropylmalate + CoA + H+ in the cytosol. 2-Isopropylmalate Synthase (EC 2.3.3.13, 4.1.3.12), encoded by pre:PCA10_48500 or pset:THL1_1204 or acel:acsn021_37080.
- 2-Isopropylmalate <-> H2O + 2-Isopropylmaleate in the cytosol. Isopropylmalate Isomerase (EC 4.2.1.33), encoded by pcq:PcP3B5_17730 or pre:PCA10_20060.
- 3-Isopropylmalate <-> 2-Isopropylmaleate + H2O in the cytosol. Isopropylmalate Isomerase (EC 4.2.1.33), encoded by pcq:PcP3B5_17730 or pre:PCA10_20060.
- Pyruvate + L-Valine <-> L-Alanine + 3-Methyl-2-oxobutanoate in the cytosol. Valine--Pyruvate Aminotransferase (EC 2.6.1.66), encoded by pre:PCA10_33390.
- 3-Isopropylmalate + NAD <-> 2-isopropyl-3-oxosuccinate + NADH + H+ in the cytosol. (2R,3S)-3-isopropylmalate:NAD+ oxidoreductase (EC 1.1.1.85), encoded by pset:THL1_2014.
- D-Citramalate <-> H2O + Citraconate in the cytosol. (R)-2-Methylmalate Hydro-Lyase (EC 4.2.1.35), encoded by pcq:PcP3B5_17730 or pre:PCA10_20060.
- Citraconate + H2O <-> D-erythro-3-Methylmalate in the cytosol. 2-methylmaleate hydratase, encoded by pcq:PcP3B5_17730 or pre:PCA10_20060.
- D-erythro-3-Methylmalate + NAD -> NADH + CO2 + 2-Oxobutyrate in the cytosol. (2R,3S)-3-methylmalate:NAD+ oxidoreductase (EC 1.1.1.85), encoded by pset:THL1_2014.
- Pyruvate + H+ + 2-Oxobutyrate <-> CO2 + 2-Aceto-2-hydroxybutanoate in the cytosol. Acetolactate Synthase (EC 2.2.1.6), encoded by palc:A0T30_06025 or rub:GBA63_11955 or pdr:H681_20870 or pcq:PcP3B5_44290 or ppuu:PputUW4_00877.